EMBL GEMs Litoreibacter ascidiaceicola DSM 100566: Citric Acid Cycle
Organism: Litoreibacter ascidiaceicola DSM 100566
10 reactions and 10 genes.
The model file names no subsystems; reactions are grouped by the subsystem or pathway that their identifiers have in BiGG, VMH, KEGG or MetaCyc, so a group may be only a fragment of its pathway.

reaction | equation | compartment | EC | gene rule | PMID
AKGDb: Oxoglutarate dehydrogenase (dihydrolipoamide S-succinyltransferase) | CoA + S Succinyldihydrolipoamide -> Succinyl-CoA + Dihydrolipoamide | cytosol | 2.3.1.61 | WP_073143084.1 | -
SUCOAS: Succinyl-CoA synthetase (ADP-forming) | ATP + CoA + Succinate <-> ADP + Phosphate + Succinyl-CoA | cytosol | 6.2.1.5 | WP_073143094.1 and WP_073143098.1 | -
FUM: Fumarase | Fumarate + H2O <-> L-Malate | cytosol | 4.2.1.2 | WP_073138937.1 | -
MDH: Malate dehydrogenase | L-Malate + NAD+ <-> H+ + NADH + Oxaloacetate | cytosol | 1.1.1.37 | WP_073143104.1 | -
CS: Citrate synthase | Acetyl-CoA + H2O + Oxaloacetate -> Citrate + CoA + H+ | cytosol | 2.3.3.3 | WP_073141422.1 | -
ACONT: Aconitase | Citrate <-> Isocitrate | cytosol | 4.2.1.3 | WP_073140659.1 | -
ACONTb: Aconitase (half-reaction B, Isocitrate hydro-lyase) | Cis-Aconitate + H2O <-> Isocitrate | cytosol | 4.2.1.3 | WP_073140659.1 | -
ICDHyr: Isocitrate dehydrogenase (NADP) | Isocitrate + NADP+ <-> 2-Oxoglutarate + CO2 + NADPH | cytosol | 1.1.1.42 | WP_073141289.1 | -
AKGDH: 2-Oxogluterate dehydrogenase | 2-Oxoglutarate + CoA + NAD+ -> CO2 + NADH + Succinyl-CoA | cytosol | 2.3.1.61 | WP_073138839.1 and WP_073143084.1 and WP_073143087.1 | -
ACONTa: Aconitase (half-reaction A, Citrate hydro-lyase) | Citrate <-> Cis-Aconitate + H2O | cytosol | 4.2.1.3 | WP_073140659.1 | -